Organism: Nocardia wallacei. Proteins placed by automatic annotation (unreviewed entries).

Member: beta-ketoacyl-[acyl-carrier-protein] synthase III (EC 2.3.1.180). Genes: fabH1 (NWFMUON74_49000, A0A7G1KPH2), fabH_2 (NWFMUON74_67100, A0A7G1KUJ3)
  malonyl-[ACP] + acetyl-CoA + H(+) = 3-oxobutanoyl-[ACP] + CO2 + CoA [RHEA:12080]
Other members. Genes: acpM (NWFMUON74_51890, A0A7G1KQA3)

Pathway: fatty acid biosynthesis (lipid metabolism) in Nocardia wallacei.
